Organism: Sitta europaea. Proteins placed by automatic annotation (unreviewed entries).

Other members. Genes: Nsmce2 (SITEUR_R07090, A0A7L1V9X6), Pias2 (SITEUR_R07088, A0A7L1VEB7), Uba2_0 (SITEUR_R08665, A0A7L1VGB1)

Pathway: protein sumoylation (protein modification) in Sitta europaea.
